Organism: Pseudomonas chlororaphis. Proteins placed by automatic annotation (unreviewed entries).

Sub-pathway: 2,5-dioxopentanoate from D-glucarate
Step 1 of 2: glucarate dehydratase (EC 4.2.1.40). Genes: gudD (VM99_25155, A0A0G3GJ97)
  D-glucarate = 5-dehydro-4-deoxy-D-glucarate + H2O [RHEA:14573]
Step 2 of 2: 5-dehydro-4-deoxyglucarate dehydratase (EC 4.2.1.41). Genes: VM99_20080 (A0A0G3GL73)
  5-dehydro-4-deoxy-D-glucarate + H(+) = 2,5-dioxopentanoate + CO2 + H2O [RHEA:24608]

Pathway: D-glucarate degradation (carbohydrate acid metabolism) in Pseudomonas chlororaphis.
